N(7)-methylguanine-tRNA biosynthesis in Epilithonimonas zeae

Class: tRNA modification. Proteins placed by automatic annotation (unreviewed entries).

Member: tRNA (guanine(46)-N(7))-methyltransferase (EC 2.1.1.33). Genes: trmB (SAMN05444409_0074, A0A1N6DV75)
  guanosine(46) in tRNA + S-adenosyl-L-methionine = N(7)-methylguanosine(46) in tRNA + S-adenosyl-L-homocysteine [RHEA:42708]
